Amino acid metabolism > degradation > cysteine > cysteine desulfhydrase
Sequoiadendron giganteum, MapMan bin assignment (PLAZA 5.0)

Identifier: 4.2.6.3
Parent bin: Amino acid metabolism > degradation > cysteine

Genes assigned to this bin (1):
- SEGI_16449
